Synthesis and degradation of ketone bodies in Zygosaccharomyces rouxii
Subsystem of ecModel_batch (Yeast-Species-GEMs, ec_Zygosaccharomyces_rouxii_GEM), a genome-scale metabolic model of Zygosaccharomyces rouxii. It holds 6 reactions and 2 genes.

- 2 acetyl-CoA → acetoacetyl-CoA + CoA in the cytoplasm. acetyl-CoA C-acetyltransferase (EC 2.3.1.9), encoded by C5DPE5_ZYGRC.
- acetoacetyl-CoA + CoA → 2 acetyl-CoA in the cytoplasm. acetyl-CoA C-acetyltransferase (reversible) (EC 2.3.1.9), encoded by C5DPE5_ZYGRC.
- acetoacetyl-CoA + acetyl-CoA + H2O + 0.0041646 prot_C5DP64 → 3-hydroxy-3-methylglutaryl-CoA + CoA + H+ in the cytoplasm. hydroxymethylglutaryl CoA synthase (No1), encoded by C5DP64_ZYGRC.
- 2 acetyl-CoA → acetoacetyl-CoA + CoA in the mitochondrion. acetyl-CoA C-acetyltransferase (EC 2.3.1.9), encoded by C5DPE5_ZYGRC.
- acetoacetyl-CoA + CoA → 2 acetyl-CoA in the mitochondrion. acetyl-CoA C-acetyltransferase (reversible) (EC 2.3.1.9), encoded by C5DPE5_ZYGRC.
- acetoacetyl-CoA [mitochondrion] + acetyl-CoA [mitochondrion] + H2O [mitochondrion] + 0.0041646 prot_C5DP64 [cytoplasm] → 3-hydroxy-3-methylglutaryl-CoA [mitochondrion] + CoA [mitochondrion] + H+ [mitochondrion]. hydroxymethylglutaryl CoA synthase (No1), encoded by C5DP64_ZYGRC.

Genes: C5DPE5_ZYGRC, C5DP64_ZYGRC